A KEGG organism pathway
Organism: Fervidibacter sacchari (Prokaryotes > Bacteria > Bacteria incertae sedis > Fervidibacter)
Genes are placed on KEGG's reference pathway by orthology. The organism may not use every step.

Reaction sequence 1:
1. Oxaloacetate + Acetyl-CoA <=> Citrate. Citrate + CoA <=> Acetyl-CoA + H2O + Oxaloacetate (R00351, EC 2.3.3.5). Catalysed by 2-methylcitrate synthase: Q2T83_14025.
2. Citrate <=> Isocitrate. Citrate <=> cis-Aconitate + H2O (R01325, EC 4.2.1.3). Catalysed by aconitate hydratase A / 2-methylisocitrate dehydratase: acnA (Q2T83_00525). Then: Isocitrate <=> cis-Aconitate + H2O (R01900, EC 4.2.1.3). Catalysed by aconitate hydratase A / 2-methylisocitrate dehydratase: acnA. Alternatively: Citrate <=> Isocitrate (R01324, EC 4.2.1.3). Catalysed by aconitate hydratase A / 2-methylisocitrate dehydratase: acnA.
3. Isocitrate => 2-Oxoglutarate. Isocitrate + NADP+ <=> Oxalosuccinate + NADPH + H+ (R01899, EC 1.1.1.42). Catalysed by isocitrate dehydrogenase: icd (Q2T83_09615). Then: Oxalosuccinate <=> 2-Oxoglutarate + CO2 (R00268, EC 1.1.1.42). Catalysed by isocitrate dehydrogenase: icd. Alternatively: Isocitrate + NADP+ <=> 2-Oxoglutarate + CO2 + NADPH + H+ (R00267, EC 1.1.1.42). Catalysed by isocitrate dehydrogenase: icd.

Reaction sequence 2 (genes listed for only part of it):
1. Acetyl-CoA + Oxaloacetate <=> Citrate. Reaction R00351 (Q2T83_14025), as in step 1 of reaction sequence 1.
2. Citrate <=> Isocitrate. Reaction R01325 (acnA), as in step 2 of reaction sequence 1. Then: Reaction R01900 (acnA), as in step 2 of reaction sequence 1. Alternatively: Reaction R01324 (acnA), as in step 2 of reaction sequence 1.
3. Isocitrate => 2-Oxoglutarate. Reaction R01899 (icd), as in step 3 of reaction sequence 1. Then: Reaction R00268 (icd), as in step 3 of reaction sequence 1. Alternatively: Reaction R00267 (icd), as in step 3 of reaction sequence 1.
4. 2-Oxoglutarate + Enzyme N6-(lipoyl)lysine => [Dihydrolipoyllysine-residue succinyltransferase] S-succinyldihydrolipoyllysine. Reaction R00621 then R03316 or R01700. No gene is listed for this step.
5. [Dihydrolipoyllysine-residue succinyltransferase] S-succinyldihydrolipoyllysine <=> Succinyl-CoA + Enzyme N6-(dihydrolipoyl)lysine. Reaction R02570. No gene is listed for this step.
6. Enzyme N6-(dihydrolipoyl)lysine <=> Enzyme N6-(lipoyl)lysine. Enzyme N6-(dihydrolipoyl)lysine + NAD+ <=> Enzyme N6-(lipoyl)lysine + NADH + H+ (R07618, EC 1.8.1.4). Catalysed by dihydrolipoyl dehydrogenase: lpdA (Q2T83_14135).
Alternative to steps 4-5: 2-Oxoglutarate <=> Succinyl-CoA. 2 Reduced ferredoxin + Succinyl-CoA + CO2 + 2 H+ <=> 2 Oxidized ferredoxin + 2-Oxoglutarate + CoA (R01197, EC 1.2.7.11, 1.2.7.3). Catalysed by 2-oxoglutarate/2-oxoacid ferredoxin oxidoreductase subunit alpha: Q2T83_02905, Q2T83_05210, Q2T83_12580; 2-oxoglutarate/2-oxoacid ferredoxin oxidoreductase subunit beta: Q2T83_02910, Q2T83_05215, Q2T83_12620, Q2T83_12625; 2-oxoglutarate ferredoxin oxidoreductase subunit delta: Q2T83_12575; 2-oxoglutarate ferredoxin oxidoreductase subunit gamma: Q2T83_12630.
7. Succinyl-CoA <=> Succinate. ATP + Succinate + CoA <=> ADP + Orthophosphate + Succinyl-CoA (R00405, EC 6.2.1.5). Catalysed by succinyl-CoA synthetase alpha subunit: sucD (Q2T83_05055); succinyl-CoA synthetase beta subunit: sucC (Q2T83_15050).
8. Succinate <=> Fumarate. Quinone + Succinate <=> Hydroquinone + Fumarate (R02164, EC 1.3.5.1). Catalysed by succinate dehydrogenase flavoprotein subunit: sdhA (Q2T83_05040); succinate dehydrogenase iron-sulfur subunit: Q2T83_16785; succinate dehydrogenase membrane anchor subunit: sdhC (Q2T83_13190).
9. Fumarate <=> (S)-Malate. (S)-Malate <=> Fumarate + H2O (R01082, EC 4.2.1.2). Catalysed by fumarate hydratase, class II: Q2T83_02920.
10. (S)-Malate <=> Oxaloacetate. (S)-Malate + NAD+ <=> Oxaloacetate + NADH + H+ (R00342, EC 1.1.1.37). Catalysed by malate dehydrogenase: mdh (Q2T83_03960).

Further reactions:
Pyruvate <=> Acetyl-CoA. 2 Reduced ferredoxin + Acetyl-CoA + CO2 + 2 H+ <=> 2 Oxidized ferredoxin + Pyruvate + CoA (R01196, EC 1.2.7.1, 1.2.7.11). Catalysed by pyruvate ferredoxin oxidoreductase alpha subunit: porA (Q2T83_15240); pyruvate ferredoxin oxidoreductase beta subunit: Q2T83_15225; pyruvate ferredoxin oxidoreductase gamma subunit: Q2T83_15245; 2-oxoglutarate/2-oxoacid ferredoxin oxidoreductase subunit alpha: Q2T83_02905, Q2T83_05210, Q2T83_12580; 2-oxoglutarate/2-oxoacid ferredoxin oxidoreductase subunit beta: Q2T83_02910, Q2T83_05215, Q2T83_12620, Q2T83_12625.

Name of this pathway: Citrate cycle (TCA cycle) - Fervidibacter sacchari
KEGG pathway fsh00020
Class: Metabolism > Carbohydrate metabolism

The citrate cycle (TCA cycle, Krebs cycle) is an important aerobic pathway for the final steps of the oxidation of carbohydrates and fatty acids. The cycle starts with acetyl-CoA, the activated form of acetate, derived from glycolysis and pyruvate oxidation for carbohydrates and from beta oxidation of fatty acids. The two-carbon acetyl group in acetyl-CoA is transferred to the four-carbon compound of oxaloacetate to form the six-carbon compound of citrate. In a series of reactions two carbons in citrate are oxidized to CO2 and the reaction pathway supplies NADH for use in the oxidative phosphorylation and other metabolic processes. The pathway also supplies important precursor metabolites including 2-oxoglutarate. At the end of the cycle the remaining four-carbon part is transformed back to oxaloacetate. According to the genome sequence data, many organisms seem to lack genes for the full cycle, but contain genes for specific segments.

Modules complete in this genome:
Citrate cycle, first carbon oxidation, oxaloacetate => 2-oxoglutarate (M00010)
